Organism: Rhodobacter viridis. Proteins placed by automatic annotation (unreviewed entries).

Sub-pathway: formate from pyruvate
Step 1 of 1: formate C-acetyltransferase (EC 2.3.1.54). Genes: C8J30_1029 (A0A318U0N7)
  formate + acetyl-CoA = pyruvate + CoA [RHEA:11844]

Pathway: pyruvate fermentation (fermentation) in Rhodobacter viridis.
